Pathway: Lipoic acid metabolism - Marinomonas arctica
KEGG pathway mard00785
Organism: Marinomonas arctica (Prokaryotes > Bacteria > other Gammaproteobacteria > Marinomonas)
Projected from a reference pathway through KEGG orthologs, so not all of it need apply to this organism.
Class: Metabolism > Metabolism of cofactors and vitamins

## Pyruvate oxidation, pyruvate => acetyl-CoA (module M00307, complete in this genome)
1. Pyruvate + Thiamin diphosphate => 2-(alpha-Hydroxyethyl)thiamine diphosphate. Pyruvate + Thiamin diphosphate <=> 2-(alpha-Hydroxyethyl)thiamine diphosphate + CO2 (R00014, EC 1.2.4.1). Catalysed by pyruvate dehydrogenase E1 component: aceE (IBG28_09210).
2. 2-(alpha-Hydroxyethyl)thiamine diphosphate + Enzyme N6-(lipoyl)lysine <=> [Dihydrolipoyllysine-residue acetyltransferase] S-acetyldihydrolipoyllysine + Thiamin diphosphate (R03270, EC 1.2.4.1). Catalysed by pyruvate dehydrogenase E1 component: aceE.
3. [Dihydrolipoyllysine-residue acetyltransferase] S-acetyldihydrolipoyllysine => Acetyl-CoA + Enzyme N6-(dihydrolipoyl)lysine. Acetyl-CoA + Enzyme N6-(dihydrolipoyl)lysine <=> CoA + [Dihydrolipoyllysine-residue acetyltransferase] S-acetyldihydrolipoyllysine (R02569, EC 2.3.1.12). Catalysed by pyruvate dehydrogenase E2 component (dihydrolipoyllysine-residue acetyltransferase): aceF (IBG28_09215).
  Alternative to steps 1-3: Pyruvate => Acetyl-CoA. Pyruvate + CoA + NAD+ <=> Acetyl-CoA + CO2 + NADH + H+ (R00209, EC 1.2.1.104). Catalysed by pyruvate dehydrogenase E1 component: aceE; dihydrolipoyl dehydrogenase: lpdA (IBG28_00290), lpdA (IBG28_07865); pyruvate dehydrogenase E2 component (dihydrolipoyllysine-residue acetyltransferase): aceF.
4. Enzyme N6-(dihydrolipoyl)lysine <=> Enzyme N6-(lipoyl)lysine. Enzyme N6-(dihydrolipoyl)lysine + NAD+ <=> Enzyme N6-(lipoyl)lysine + NADH + H+ (R07618, EC 1.8.1.4). Catalysed by dihydrolipoyl dehydrogenase: lpdA.

## Lipoic acid biosynthesis, plants and bacteria, octanoyl-ACP => dihydrolipoyl-E2/H (module M00881, complete in this genome)
1. Octanoyl-[acp] => [Lipoyl-carrier protein E2]-N6-octanoyl-L-lysine. Octanoyl-[acp] + Lipoyl-carrier protein E2 <=> [Lipoyl-carrier protein E2]-N6-octanoyl-L-lysine + Acyl-carrier protein (R12427, EC 2.3.1.181). Catalysed by lipoyl(octanoyl) transferase: lipB (IBG28_07640).
2. [Lipoyl-carrier protein E2]-N6-octanoyl-L-lysine => Enzyme N6-(dihydrolipoyl)lysine. [Lipoyl-carrier protein E2]-N6-octanoyl-L-lysine + [Fe-S] cluster scaffold protein carrying a [4Fe-4S]2+ cluster + 2 S-Adenosyl-L-methionine + 2 Reduced [2Fe-2S] ferredoxin + 8 H+ <=> Enzyme N6-(dihydrolipoyl)lysine + [Fe-S] cluster scaffold protein + 2 Hydrogen sulfide + 4 Fe2+ + 2 L-Methionine + 2 5'-Deoxyadenosine + 2 Oxidized [2Fe-2S] ferredoxin (R12423, EC 2.8.1.8). Catalysed by lipoyl synthase: lipA (IBG28_07645).
3. From the substrate of step 1: Octanoyl-[acp] => [Glycine cleavage system H]-N6-octanoyl-L-lysine. Octanoyl-[acp] + Glycine cleavage system H <=> [Glycine cleavage system H]-N6-octanoyl-L-lysine + Acyl-carrier protein (R12428, EC 2.3.1.181). Catalysed by lipoyl(octanoyl) transferase: lipB.
4. [Glycine cleavage system H]-N6-octanoyl-L-lysine => Dihydrolipoylprotein. [Glycine cleavage system H]-N6-octanoyl-L-lysine + [Fe-S] cluster scaffold protein carrying a [4Fe-4S]2+ cluster + 2 S-Adenosyl-L-methionine + 2 Reduced [2Fe-2S] ferredoxin + 8 H+ <=> Dihydrolipoylprotein + [Fe-S] cluster scaffold protein + 2 Hydrogen sulfide + 4 Fe2+ + 2 L-Methionine + 2 5'-Deoxyadenosine + 2 Oxidized [2Fe-2S] ferredoxin (R12424, EC 2.8.1.8). Catalysed by lipoyl synthase: lipA.

## Glycine cleavage system (module M00621, complete in this genome)
1. Glycine + Lipoylprotein <=> [Protein]-S8-aminomethyldihydrolipoyllysine + CO2 (R03425, EC 1.4.4.2). Catalysed by glycine cleavage system P protein (glycine dehydrogenase): gcvP (IBG28_09680).
2. [Protein]-S8-aminomethyldihydrolipoyllysine + Tetrahydrofolate <=> Dihydrolipoylprotein + 5,10-Methylenetetrahydrofolate + Ammonia (R04125, EC 2.1.2.10). Catalysed by glycine cleavage system T protein (aminomethyltransferase): gcvT (IBG28_09695).
3. Dihydrolipoylprotein <=> Lipoylprotein. Dihydrolipoylprotein + NAD+ <=> Lipoylprotein + NADH + H+ (R03815, EC 1.8.1.4). Catalysed by dihydrolipoyl dehydrogenase: lpdA.
4. From the substrate of step 2: Glycine + Tetrahydrofolate => Ammonia + 5,10-Methylenetetrahydrofolate. Glycine + Tetrahydrofolate + NAD+ <=> 5,10-Methylenetetrahydrofolate + Ammonia + CO2 + NADH + H+ (R01221, EC 1.4.1.27). Catalysed by glycine cleavage system P protein (glycine dehydrogenase): gcvP; dihydrolipoyl dehydrogenase: lpdA; glycine cleavage system T protein (aminomethyltransferase): gcvT; glycine cleavage system H protein: gcvH (IBG28_09685).

## Further reactions
  2-Oxoglutarate + Thiamin diphosphate => 3-Carboxy-1-hydroxypropyl-ThPP. 2-Oxoglutarate + Thiamin diphosphate <=> 3-Carboxy-1-hydroxypropyl-ThPP + CO2 (R00621, EC 1.2.4.2). Catalysed by 2-oxoglutarate dehydrogenase E1 component: IBG28_07855.
  3-Carboxy-1-hydroxypropyl-ThPP + Enzyme N6-(lipoyl)lysine <=> [Dihydrolipoyllysine-residue succinyltransferase] S-succinyldihydrolipoyllysine + Thiamin diphosphate (R03316, EC 1.2.4.2). Catalysed by 2-oxoglutarate dehydrogenase E1 component: IBG28_07855.
  Links Thiamin diphosphate + 3-Methyl-2-oxobutanoic acid and 2-Methyl-1-hydroxypropyl-ThPP. 3-Methyl-2-oxobutanoic acid + Thiamin diphosphate <=> 2-Methyl-1-hydroxypropyl-ThPP + CO2 (R07599, EC 1.2.4.4). Catalysed by 2-oxoisovalerate dehydrogenase E1 component: IBG28_06535.
  Links 2-Methyl-1-hydroxypropyl-ThPP + Enzyme N6-(lipoyl)lysine and Thiamin diphosphate + [Dihydrolipoyllysine-residue (2-methylpropanoyl)transferase] S-(2-methylpropanoyl)dihydrolipoyllysine. 2-Methyl-1-hydroxypropyl-ThPP + Enzyme N6-(lipoyl)lysine <=> [Dihydrolipoyllysine-residue (2-methylpropanoyl)transferase] S-(2-methylpropanoyl)dihydrolipoyllysine + Thiamin diphosphate (R07600, EC 1.2.4.4). Catalysed by 2-oxoisovalerate dehydrogenase E1 component: IBG28_06535.
  Links Thiamin diphosphate + 4-Methyl-2-oxopentanoate and 3-Methyl-1-hydroxybutyl-ThPP. 4-Methyl-2-oxopentanoate + Thiamin diphosphate <=> 3-Methyl-1-hydroxybutyl-ThPP + CO2 (R07601, EC 1.2.4.4). Catalysed by 2-oxoisovalerate dehydrogenase E1 component: IBG28_06535.
  Links 3-Methyl-1-hydroxybutyl-ThPP + Enzyme N6-(lipoyl)lysine and Thiamin diphosphate + [Dihydrolipoyllysine-residue (2-methylpropanoyl)transferase] S-(3-methylbutanoyl)dihydrolipoyllysine. 3-Methyl-1-hydroxybutyl-ThPP + Enzyme N6-(lipoyl)lysine <=> [Dihydrolipoyllysine-residue (2-methylpropanoyl)transferase] S-(3-methylbutanoyl)dihydrolipoyllysine + Thiamin diphosphate (R07602, EC 1.2.4.4). Catalysed by 2-oxoisovalerate dehydrogenase E1 component: IBG28_06535.
  Links Thiamin diphosphate + (S)-3-Methyl-2-oxopentanoic acid and 2-Methyl-1-hydroxybutyl-ThPP. (S)-3-Methyl-2-oxopentanoic acid + Thiamin diphosphate <=> 2-Methyl-1-hydroxybutyl-ThPP + CO2 (R07603, EC 1.2.4.4). Catalysed by 2-oxoisovalerate dehydrogenase E1 component: IBG28_06535.
  Links 2-Methyl-1-hydroxybutyl-ThPP + Enzyme N6-(lipoyl)lysine and Thiamin diphosphate + [Dihydrolipoyllysine-residue (2-methylpropanoyl)transferase] S-(2-methylbutanoyl)dihydrolipoyllysine. 2-Methyl-1-hydroxybutyl-ThPP + Enzyme N6-(lipoyl)lysine <=> [Dihydrolipoyllysine-residue (2-methylpropanoyl)transferase] S-(2-methylbutanoyl)dihydrolipoyllysine + Thiamin diphosphate (R07604, EC 1.2.4.4). Catalysed by 2-oxoisovalerate dehydrogenase E1 component: IBG28_06535.
  [Dihydrolipoyllysine-residue succinyltransferase] S-glutaryldihydrolipoyllysine => Enzyme N6-(dihydrolipoyl)lysine + Glutaryl-CoA. Glutaryl-CoA + Enzyme N6-(dihydrolipoyl)lysine <=> CoA + [Dihydrolipoyllysine-residue succinyltransferase] S-glutaryldihydrolipoyllysine (R02571, EC 2.3.1.61). Catalysed by 2-oxoglutarate dehydrogenase E2 component (dihydrolipoamide succinyltransferase): IBG28_06540, odhB (IBG28_07860).
  [Dihydrolipoyllysine-residue succinyltransferase] S-succinyldihydrolipoyllysine => Succinyl-CoA + Enzyme N6-(dihydrolipoyl)lysine. Succinyl-CoA + Enzyme N6-(dihydrolipoyl)lysine <=> CoA + [Dihydrolipoyllysine-residue succinyltransferase] S-succinyldihydrolipoyllysine (R02570, EC 2.3.1.61). Catalysed by 2-oxoglutarate dehydrogenase E2 component (dihydrolipoamide succinyltransferase): IBG28_06540, odhB.
  (R)-Lipoate => Lipoyl-AMP. ATP + (R)-Lipoate <=> Diphosphate + Lipoyl-AMP (R07770, EC 6.3.1.20). Catalysed by lipoate---protein ligase: IBG28_18910.
  Octanoic acid => [Lipoyl-carrier protein E2]-N6-octanoyl-L-lysine. ATP + Octanoic acid + Lipoyl-carrier protein E2 <=> [Lipoyl-carrier protein E2]-N6-octanoyl-L-lysine + AMP + Diphosphate (R12429, EC 6.3.1.20). Catalysed by lipoate---protein ligase: IBG28_18910.
  (R)-Lipoate => Lipoylprotein. ATP + (R)-Lipoate + Glycine cleavage system H <=> Lipoylprotein + AMP + Diphosphate (R12433, EC 6.3.1.20). Catalysed by lipoate---protein ligase: IBG28_18910.
  Dihydrolipoate => Dihydrolipoyl-AMP. ATP + Dihydrolipoate <=> Dihydrolipoyl-AMP + Diphosphate (R12434). Catalysed by lipoate---protein ligase: IBG28_18910.
  (R)-Lipoate => Enzyme N6-(lipoyl)lysine. ATP + (R)-Lipoate + Lipoyl-carrier protein E2 <=> Enzyme N6-(lipoyl)lysine + AMP + Diphosphate (R12449, EC 6.3.1.20). Catalysed by lipoate---protein ligase: IBG28_18910.

## Modules complete in this genome
  Glycine cleavage system (M00621)
  Pyruvate oxidation, pyruvate => acetyl-CoA (M00307)
  Lipoic acid biosynthesis, plants and bacteria, octanoyl-ACP => dihydrolipoyl-E2/H (M00881)
